MapMan bin: Amino acid metabolism > pyruvate group amino acid biosynthesis > pyruvate-derived amino acids > acetolactate synthase complex > regulatory subunit
Species: Beta vulgaris subsp. vulgaris
Database: MapMan bin assignment (MapMan store resource 534)
Identifier: 4.3.2.1.2
Parent bin: Amino acid metabolism > pyruvate group amino acid biosynthesis > pyruvate-derived amino acids > acetolactate synthase complex

Genes assigned to this bin (2):
- bv4_074570_pkiz
- bv3_059040_ofzx
